# Biotin metabolism - Ictalurus punctatus (channel catfish)
KEGG pathway ipu00780
Organism: Ictalurus punctatus (channel catfish) (Eukaryotes > Animals > Fishes > Siluriformes)
Derived from the reference map by orthology, which does not show that the pathway is active here.
Class: Metabolism > Metabolism of cofactors and vitamins

[Reactions]
* Malonyl-[acp] methyl ester => 3-Ketoglutaryl-[acp] methyl ester. Malonyl-[acp] methyl ester + Malonyl-[acyl-carrier protein] <=> 3-Ketoglutaryl-[acp] methyl ester + CO2 + Acyl-carrier protein (R10115, EC 2.3.1.179). Catalysed by 3-oxoacyl-[acyl-carrier-protein] synthase II: oxsm (108257067).
* Glutaryl-[acp] methyl ester => 3-Ketopimeloyl-[acp] methyl ester. Glutaryl-[acp] methyl ester + Malonyl-[acyl-carrier protein] <=> 3-Ketopimeloyl-[acp] methyl ester + CO2 + Acyl-carrier protein (R10119, EC 2.3.1.179). Catalysed by 3-oxoacyl-[acyl-carrier-protein] synthase II: oxsm.
* Biotin => Biotinyl-5'-AMP. ATP + Biotin <=> Diphosphate + Biotinyl-5'-AMP (R01074, EC 6.3.4.10, 6.3.4.11, 6.3.4.15, 6.3.4.9). Catalysed by biotin---protein ligase: hlcs (108277209).
* Biotinyl-5'-AMP => Holo-[carboxylase]. Biotinyl-5'-AMP + Apo-[carboxylase] <=> AMP + Holo-[carboxylase] (R05145, EC 6.3.4.10, 6.3.4.11, 6.3.4.15, 6.3.4.9). Catalysed by biotin---protein ligase: hlcs.
* Biocytin => L-Lysine + Biotin. Biocytin + H2O <=> Biotin + L-Lysine (R01077, EC 3.5.1.12). Catalysed by biotinidase: btd (108256913).
